One subsystem of Corynebacterium-Pseudopelargi (paromita98/RECONSTRUCTION-OF-GENOME-SCALE-METABOLIC-MODEL), a genome-scale metabolic model of Corynebacterium pseudopelargi: 10 reactions and 6 genes.

- Pyruvate + NAD + CoA -> CO2 + NADH + Acetyl-CoA in the cytosol. pyruvate:NAD+ 2-oxidoreductase (CoA-acetylating) (EC 1.2.4.1), encoded by NZ_CP033898_1_1859376_1857973 or NZ_CP033898_1_2145892_2144501 or NZ_CP033898_1_721356_718723.
- NAD + Glycine + Tetrahydrofolate -> CO2 + NH3 + NADH + 5-10-Methylenetetrahydrofolate in the cytosol. glycine synthase (EC 1.4.4.2), encoded by NZ_CP033898_1_769886_767100 or NZ_CP033898_1_1859376_1857973 or NZ_CP033898_1_2145892_2144501 or NZ_CP033898_1_767081_765978.
- NAD + Dihydrolipoamide <-> H+ + NADH + Lipoamide in the cytosol. Dihydrolipoamide:NAD+ oxidoreductase (EC 1.8.1.4, 1.6.4.3), encoded by NZ_CP033898_1_1859376_1857973 or NZ_CP033898_1_2145892_2144501.
- H+ + NAD + CoA + 2-Oxoadipate -> CO2 + NADH + Glutaryl-CoA in the cytosol. 2-oxoadipate dehydrogenase complex (EC 2.3.1.61), encoded by NZ_CP033898_1_1508682_1512398 or NZ_CP033898_1_1859376_1857973 or NZ_CP033898_1_2145892_2144501.
- H2O + 5-10-Methenyltetrahydrofolate <-> H+ + 5-Formyltetrahydrofolate in the cytosol. S-Aminomethyldihydrolipoylprotein:(6S)-tetrahydrofolate aminomethyltransferase (ammonia-forming) (EC 2.1.2.10), encoded by NZ_CP033898_1_767081_765978.
- NAD + 2-Oxoglutarate + CoA -> CO2 + NADH + Succinyl-CoA in the cytosol. 2-Oxoglutarate dehydrogenase complex (EC 2.3.1.61), encoded by NZ_CP033898_1_1508682_1512398 or NZ_CP033898_1_1859376_1857973 or NZ_CP033898_1_2145892_2144501.
- NAD + Dihydrolipoamide-E <-> H+ + NADH + Enzyme N6-(lipoyl)lysine in the cytosol. enzyme N6-(dihydrolipoyl)lysine:NAD+ oxidoreductase (EC 1.8.1.4, 1.6.4.3), encoded by NZ_CP033898_1_1859376_1857973 or NZ_CP033898_1_2145892_2144501.
- H+ + Glycine + Lipoylprotein <-> CO2 + S-Aminomethyldihydrolipoylprotein in the cytosol. glycine:lipoylprotein oxidoreductase (decarboxylating and acceptor-aminomethylating) (EC 1.4.4.2), encoded by NZ_CP033898_1_769886_767100.
- Tetrahydrofolate + S-Aminomethyldihydrolipoylprotein -> NH3 + 5-10-Methylenetetrahydrofolate + Dihydrolipolprotein in the cytosol. S-aminomethyldihydrolipoylprotein:(6S)-tetrahydrofolate aminomethyltransferase (ammonia-forming) (EC 2.1.2.10), encoded by NZ_CP033898_1_767081_765978.
- NAD + Dihydrolipolprotein <-> H+ + NADH + Lipoylprotein in the cytosol. dihydrolipoylprotein:NAD+ oxidoreductase (EC 1.8.1.4, 1.6.4.3), encoded by NZ_CP033898_1_1859376_1857973 or NZ_CP033898_1_2145892_2144501.

Subsystem: glycine cleavage